DNA replication in Komagataella phaffii GS115

Class: Genetic information processing. Proteins placed by automatic annotation (unreviewed entries).

Member: ribonucleoside-diphosphate reductase (EC 1.17.4.1). Genes: PAS_chr1-1_0282 (C4QWN3), PAS_chr2-1_0209 (C4QZZ3)
  a 2'-deoxyribonucleoside 5'-diphosphate + [thioredoxin]-disulfide + H2O = a ribonucleoside 5'-diphosphate + [thioredoxin]-dithiol [RHEA:23252]
